Organism: Nocardioides lianchengensis. Proteins placed by automatic annotation (unreviewed entries).

Sub-pathway: 5-oxo-4,5-dihydro-2-furylacetate from catechol
Step 3 of 3: muconolactone Delta-isomerase (EC 5.3.3.4). Genes: SAMN05421872_11525 (A0A1G7A8V4)
  (S)-muconolactone = (4,5-dihydro-5-oxofuran-2-yl)-acetate [RHEA:12348]

Pathway: beta-ketoadipate pathway (aromatic compound metabolism) in Nocardioides lianchengensis.
